Cell cycle - Caulobacter - Altererythrobacter sp. B11
KEGG pathway alb04112
Organism: Altererythrobacter sp. B11 (Prokaryotes > Bacteria > Alphaproteobacteria > Altererythrobacter)
Derived from the reference map by orthology, which does not show that the pathway is active here.
Class: Cellular Processes > Cell growth and death

## Interactions and regulation (reference wiring, genes placed by orthology)
* Key: -> activation, -| inhibition, => induced expression, =| repressed expression, --- binding, -+- dissociation, ..> indirect effect, -/- lost interaction, ... state change.
* AEB_P0001 [dnaA] => AEB_P3169 [gcrA]; AEB_P0052 [dnaB]
* AEB_P3169 [gcrA] => AEB_P0878 [ctrA]
* AEB_P3169 [gcrA] =| AEB_P0052 [dnaB]
* AEB_P0878 [ctrA] => AEB_P0742 [divK]/AEB_P3341 [divK]; AEB_P3247 [ftsQ]; AEB_P3245 [ftsZ]; AEB_P3246 [ftsA]; AEB_P3252 [ftsW]; AEB_P3251 [murG]; AEB_P2864 [ccrM]; AEB_P1995 [flp]/AEB_P1996 [flp]; AEB_P1270 [dgcB]; AEB_P1239 [rcdA]
* AEB_P0742 [divK]/AEB_P3341 [divK] -| AEB_P1740 [cckA]
* AEB_P1740 [cckA] -> AEB_P3360 [chpT] (phosphorylation)
* AEB_P3360 [chpT] -> AEB_P0878 [ctrA] (phosphorylation)
* AEB_P3360 [chpT] -| AEB_P1752 [cpdR] (phosphorylation)
* AEB_P2784 [lon] -| AEB_P2864 [ccrM]
* the complex of AEB_P2046 [clpP]/AEB_P3351 [clpP] + AEB_P3352 [clpX] -| AEB_P0878 [ctrA]
* the complex of AEB_P2046 [clpP]/AEB_P3351 [clpP] + AEB_P3352 [clpX] -| AEB_P1752 [cpdR]

## Genes
* AEB_P2784: endopeptidase La [K01338; EC 3.4.21.53]
* AEB_P2046: peptidase S14 [K01358; EC 3.4.21.92]
* AEB_P3351: ATP-dependent Clp protease proteolytic subunit [K01358; EC 3.4.21.92]
* AEB_P0001: chromosomal replication initiation protein DnaA [K02313]
* AEB_P0052: replicative DNA helicase [K02314; EC 5.6.2.3]
* AEB_P3251: UDP-N-acetylglucosamine--N-acetylmuramyl-(pentapeptide) pyrophosphoryl-undecaprenol N-acetylglucosamine transferase [K02563; EC 2.4.1.227]
* AEB_P1995: pilus assembly protein [K02651]
* AEB_P1996: pilus assembly protein [K02651]
* AEB_P3245: cell division protein FtsZ [K03531]
* AEB_P3352: ATP-dependent Clp protease ATP-binding subunit ClpX [K03544]
* AEB_P3252: cell division protein FtsW [K03588; EC 2.4.99.28]
* AEB_P3247: cell division protein FtsQ [K03589]
* AEB_P3246: cell division protein FtsA [K03590]
* AEB_P0742: response regulator [K11443]
* AEB_P3341: response regulator [K11443]
* AEB_P2764: peptidase [K11749; EC 3.4.24.-]
* AEB_P2864: DNA modification methylase [K13581; EC 2.1.1.72]
* AEB_P3169: GcrA cell cycle regulator [K13583]
* AEB_P0878: two-component system response regulator [K13584]
* AEB_P1740: histidine kinase [K13587; EC 2.7.13.3]
* AEB_P3360: histidine phosphotransferase [K13588]
* AEB_P1752: response regulator [K13589]
* AEB_P1270: diguanylate cyclase [K13590; EC 2.7.7.65]
* AEB_P1239: regulator of CtrA degradation [K13592]
